L-arginine biosynthesis in Novacetimonas cocois

Class: Amino-acid biosynthesis. Proteins placed by automatic annotation (unreviewed entries).

Sub-pathway: N(2)-acetyl-L-ornithine from L-glutamate
Step 1 of 4: amino-acid N-acetyltransferase (EC 2.3.1.1); glutamate N-acetyltransferase (EC 2.3.1.35). Genes: argJ (NJLHNGOC_04405, A0A365YZL5)
  L-glutamate + acetyl-CoA = N-acetyl-L-glutamate + CoA + H(+) [RHEA:24292]
  N(2)-acetyl-L-ornithine + L-glutamate = N-acetyl-L-glutamate + L-ornithine [RHEA:15349]
Step 2 of 4: acetylglutamate kinase (EC 2.7.2.8). Genes: argB (NJLHNGOC_02760, A0A365Z2E3)
  N-acetyl-L-glutamate + ATP = N-acetyl-L-glutamyl 5-phosphate + ADP [RHEA:14629]
Step 3 of 4: N-acetyl-gamma-glutamyl-phosphate reductase (EC 1.2.1.38). Genes: argC (NJLHNGOC_08200, A0A365YWA7)
  N-acetyl-L-glutamate 5-semialdehyde + phosphate + NADP(+) = N-acetyl-L-glutamyl 5-phosphate + NADPH + H(+) [RHEA:21588]
Step 4 of 4: acetylornithine transaminase (EC 2.6.1.11). Genes: argD (NJLHNGOC_03930, A0A365YYP0)
  N(2)-acetyl-L-ornithine + 2-oxoglutarate = N-acetyl-L-glutamate 5-semialdehyde + L-glutamate [RHEA:18049]

Sub-pathway: carbamoyl phosphate from bicarbonate
Step 1 of 1: carbamoyl-phosphate synthase (glutamine-hydrolyzing) (EC 6.3.5.5). Genes: carA (NJLHNGOC_00780, A0A365Z0V7)
  hydrogencarbonate + L-glutamine + 2 ATP + H2O = carbamoyl phosphate + L-glutamate + 2 ADP + phosphate + 2 H(+) [RHEA:18633]
  L-glutamine + H2O = L-glutamate + NH4(+) [RHEA:15889]
Step 1 of 1: carbamoyl-phosphate synthase (glutamine-hydrolyzing) (EC 6.3.5.5); carbamoyl-phosphate synthase (ammonia) (EC 6.3.4.16). Genes: carB (NJLHNGOC_00775, A0A365Z171)
  hydrogencarbonate + L-glutamine + 2 ATP + H2O = carbamoyl phosphate + L-glutamate + 2 ADP + phosphate + 2 H(+) [RHEA:18633]
  hydrogencarbonate + NH4(+) + 2 ATP = carbamoyl phosphate + 2 ADP + phosphate + 2 H(+) [RHEA:18029]

Sub-pathway: L-arginine from L-ornithine and carbamoyl phosphate
Step 2 of 3: argininosuccinate synthase (EC 6.3.4.5). Genes: argG (NJLHNGOC_12340, A0A365YSB7)
  L-citrulline + L-aspartate + ATP = 2-(N(omega)-L-arginino)succinate + AMP + diphosphate + H(+) [RHEA:10932]
Step 3 of 3: argininosuccinate lyase (EC 4.3.2.1). Genes: argH (NJLHNGOC_01900, A0A365Z260)
  2-(N(omega)-L-arginino)succinate = fumarate + L-arginine [RHEA:24020]
